# DNA replication - Helicobacter winghamensis
KEGG pathway hwi03030
Organism: Helicobacter winghamensis (Prokaryotes > Bacteria > Campylobacterota > Helicobacter)
Derived from the reference map by orthology, which does not show that the pathway is active here.
Class: Genetic Information Processing > Replication and repair

## Genes
  ligA (A0Z60_07320): NAD-dependent DNA ligase LigA [K01972; EC 6.5.1.2]
  A0Z60_01150: replicative DNA helicase [K02314; EC 5.6.2.3]
  A0Z60_03690: DNA primase [K02316; EC 2.7.7.101]
  dnaE (A0Z60_02515): DNA polymerase III subunit alpha [K02337; EC 2.7.7.7]
  A0Z60_00975: DNA polymerase III subunit beta [K02338; EC 2.7.7.7]
  A0Z60_01000: DNA polymerase III subunit delta [K02340; EC 2.7.7.7]
  A0Z60_06930: DNA polymerase III subunit delta [K02341; EC 2.7.7.7]
  A0Z60_05110: 3'-5' exonuclease [K02342; EC 2.7.7.7]
  A0Z60_07880: DNA polymerase III subunit gamma/tau [K02343; EC 2.7.7.7]
  rnhA (A0Z60_03715): ribonuclease HI [K03469; EC 3.1.26.4]
  A0Z60_01725: ribonuclease HII [K03470; EC 3.1.26.4]
